EMBL GEMs Erythrobacter atlanticus s21 N3: Lysine biosynthesis
Organism: Erythrobacter atlanticus s21 N3
3 reactions and 3 genes.
The model file names no subsystems; reactions are grouped by the subsystem or pathway that their identifiers have in BiGG, VMH, KEGG or MetaCyc, so a group may be only a fragment of its pathway.

1. L-2,3,4,5-tetrahydrodipicolinate N2-acetyltransferase, EC 2.3.1.89
   Acetyl-CoA + H2O + 2,3,4,5-Tetrahydrodipicolinate => CoA + N-Acetyl-L-2-amino-6-oxopimelate  (cytosol)
   Genes: WP_063612327.1

2. E N-acetyl-L,L-diaminopimelate aminotransferase, EC 2.6.1.-
   L-Glutamate + N-Acetyl-L-2-amino-6-oxopimelate <=> 2-Oxoglutarate + N6-Acetyl-LL-2,6-diaminoheptanedioate  (cytosol)
   Genes: WP_048884702.1

3. N-acetyl-L,L-diaminopimelate deacetylase, EC 3.5.1.47
   H2O + N6-Acetyl-LL-2,6-diaminoheptanedioate <=> LL-2,6-Diaminoheptanedioate + Acetate  (cytosol)
   Genes: WP_048886050.1